Predicted complex LCN8-NUB1-UBD
Organism: Homo sapiens
Complex Portal accession: CPX-25182

Components:
UBD (Ubiquitin D, UniProt O15205)
LCN8 (Epididymal-specific lipocalin-8, UniProt Q6JVE9)
NUB1 (NEDD8 ultimate buster 1, UniProt Q9Y5A7)

hu.MAP: huMAP3_03929.1
Evidence: machine learning method evidence used in automatic assertion (ECO:0008004)